Ribosome 50S subunit in Ruficoccus ZRK36

Genome GCF_019603315.1 (Verrucomicrobiota); 32 of 33 orthologous groups present.

- RplA, Ribosomal protein L1 (COG0081): K0V07_RS00020 (WP_220622484.1, 231 aa)
- RplB, Ribosomal protein L2 (COG0090): K0V07_RS16375 (WP_220622471.1, 281 aa)
- RplC, Ribosomal protein L3 (COG0087): K0V07_RS16390 (WP_255568039.1, 203 aa)
- RplD, Ribosomal protein L4 (COG0088): K0V07_RS16385 (WP_220622473.1, 209 aa)
- RplE, Ribosomal protein L5 (COG0094): K0V07_RS16325 (WP_220622461.1, 195 aa)
- RplF, Ribosomal protein L6P/L9E (COG0097): K0V07_RS16310 (WP_220622458.1, 178 aa)
- RplI, Ribosomal protein L9 (COG0359): K0V07_RS15730 (WP_220622344.1, 169 aa)
- RplJ, Ribosomal protein L10 (COG0244): K0V07_RS00015 (WP_220622483.1, 173 aa)
- RplK, Ribosomal protein L11 (COG0080): K0V07_RS00025 (WP_220622485.1, 141 aa)
- RplL, Ribosomal protein L7/L12 (COG0222): K0V07_RS00010 (WP_220622482.1, 128 aa)
- RplM, Ribosomal protein L13 (COG0102): K0V07_RS05915 (WP_220623616.1, 141 aa)
- RplN, Ribosomal protein L14 (COG0093): K0V07_RS16335 (WP_220622463.1, 121 aa)
- RplO, Ribosomal protein L15 (COG0200): K0V07_RS16295 (WP_220622455.1, 160 aa)
- RplP, Ribosomal protein L16/L10AE (COG0197): K0V07_RS16350 (WP_220622466.1, 142 aa)
- RplQ, Ribosomal protein L17 (COG0203): K0V07_RS16260 (WP_220622448.1, 192 aa)
- RplR, Ribosomal protein L18 (COG0256): K0V07_RS16305 (WP_220622457.1, 120 aa)
- RplS, Ribosomal protein L19 (COG0335): K0V07_RS15735 (WP_220622345.1, 121 aa)
- RplT, Ribosomal protein L20 (COG0292): K0V07_RS09195 (WP_220621095.1, 119 aa)
- RplU, Ribosomal protein L21 (COG0261): K0V07_RS15785 (WP_220622355.1, 104 aa)
- RplV, Ribosomal protein L22 (COG0091): K0V07_RS16360 (WP_255568038.1, 110 aa)
- RplW, Ribosomal protein L23 (COG0089): K0V07_RS16380 (WP_220622472.1, 96 aa)
- RplX, Ribosomal protein L24 (COG0198): K0V07_RS09635 (WP_220621174.1, 306 aa), K0V07_RS16330 (WP_220622462.1, 83 aa)
- RplY, Ribosomal protein L25 (general stress protein Ctc) (COG1825): K0V07_RS13260 (WP_220621868.1, 210 aa)
- RpmA, Ribosomal protein L27 (COG0211): K0V07_RS15790 (WP_220622356.1, 86 aa)
- RpmB, Ribosomal protein L28 (COG0227): K0V07_RS02105 (WP_220622879.1, 76 aa)
- RpmC, Ribosomal protein L29 (COG0255): K0V07_RS16345 (WP_220622465.1, 65 aa)
- RpmE, Ribosomal protein L31 (COG0254): K0V07_RS08790 (WP_220621019.1, 83 aa)
- RpmF, Ribosomal protein L32 (COG0333): K0V07_RS14895 (WP_185676746.1, 59 aa)
- RpmG, Ribosomal protein L33 (COG0267): K0V07_RS02035 (WP_220622865.1, 59 aa)
- RpmH, Ribosomal protein L34 (COG0230): K0V07_RS05595 (WP_220623554.1, 45 aa)
- RpmI, Ribosomal protein L35 (COG0291): K0V07_RS09200 (WP_220621096.1, 66 aa)
- RpmJ, Ribosomal protein L36 (COG0257): K0V07_RS08785 (WP_185675278.1, 41 aa)
Not found in this genome: RpmD (COG1841)
